UDP-β-L-arabinose biosynthesis I (from UDP-α-D-xylose)

Organism: Zea mays B73
Source: MaizeGDB_E2P2_B73 E2P2 pathway table (computationally predicted pathway/genome database)

Reactions in order:
1. UDP-α-D-xylose <=> UDP-β-L-arabinopyranose (EC 5.1.3.5; UDP-ARABINOSE-4-EPIMERASE-RXN)
   enzyme: UDP-arabinose 4-epimerase, encoded by Zm00001eb014110, Zm00001eb070550, Zm00001eb396490, Zm00001eb431050

Genes (4): Zm00001eb014110, Zm00001eb070550, Zm00001eb396490, Zm00001eb431050

Identifier: PWY-63
Synonyms: UDP-L-arabinose biosynthesis (de novo synthesis); UDP-L-arabinose biosynthesis I (from UDP-xylose)
Pathway class: UDP-sugar Biosynthesis
Linked pathways: UDP-α-D-xylose -> UDP-α-D-xylose biosynthesis
Evidence in the reference record: computational

Summary (from the reference record of this pathway):
General Information: L-Arabinose, the 4-epimer of D-xylose, is a monosaccharide found primarily in plants. It is mainly present in cell wall polymers such as pectic (rhamnogalacturonan I, rhamnogalacturonan II) and hemicellulosic (xylan, xyloglucan) components, as well as in the glycosyl-moieties of proteins such as arabinogalactan proteins and extensions [PMID 10517829, 10640355]. Although little is known of the incorporation of arabinose into these polymers or the contribution of the arabinosyl-substituents to the functions of the wall polymers, it has been demonstrated that arabinose-containing polymers are derived from UDP-L-arabinose, the activated sugar used by arabinosyltransferases. The formation of UDP-L-arabinose occurs via two routes: a) the de novo synthesis route (this pathway) involves the epimerisation of UDP-D-xylose by a UDP-D-xylose 4-epimerase, and b) a salvage pathway leading to the formation of UDP-L-arabinose from free arabinose (UDP-β-L-arabinose biosynthesis II (from β-L-arabinose)). Key Notes on the Enzymes: Few UDP-D-xylose 4-epimerases have been described in the literature although this enzymatic activity has been described for several plants [PMID 192218, 192219, 13821949, 5483919]. One has been purified from wheat germ extract. When the enzymatic activity of this enzyme was tested, the reversible conversion of UDP-L-arabinose (UDP-L-Ara) to UDP-D-xylose (UDP-D-Xyl) was achieved with an equilibrium constant of 1.25 [PMID 5483919]. More recently, the Arabidopsis thaliana MUR4 mutant was described which was shown to be affected in its ability to epimerize UDP-D-Xyl to UDP-L-Ara [PMID 10517829, 12566589]. Although the MUR4 protein was expressed in transgenic yeast cells and shown to possess UDP-D-xylose 4-epimerase activity, the corresponding enzyme has not yet been fully purified. Important Note: In cell wall the majority of arabinose is in a furanose, not pyranose, configuration.
